Glycolysis in Rubrivivax albus

Class: Carbohydrate degradation. Proteins placed by automatic annotation (unreviewed entries).

Sub-pathway: D-glyceraldehyde 3-phosphate and glycerone phosphate from D-glucose
Step 2 of 4: glucose-6-phosphate isomerase (EC 5.3.1.9). Genes: pgi (ENE75_00890, A0A3S2UBQ3)
  alpha-D-glucose 6-phosphate = beta-D-fructose 6-phosphate [RHEA:11816]
Step 3 of 4: diphosphate--fructose-6-phosphate 1-phosphotransferase (EC 2.7.1.90). Genes: pfp (ENE75_19795, A0A437JR14)
  beta-D-fructose 6-phosphate + diphosphate = beta-D-fructose 1,6-bisphosphate + phosphate + H(+) [RHEA:13613]
Step 3 of 4: 6-phosphofructokinase (EC 2.7.1.11). Genes: pfkA (ENE75_03405, A0A3S3SEX8)
  beta-D-fructose 6-phosphate + ATP = beta-D-fructose 1,6-bisphosphate + ADP + H(+) [RHEA:16109]
Step 4 of 4: fructose-bisphosphate aldolase (EC 4.1.2.13). Genes: ENE75_12365 (A0A3S2TMV4), ENE75_03140 (A0A437K0Q7)
  beta-D-fructose 1,6-bisphosphate = D-glyceraldehyde 3-phosphate + dihydroxyacetone phosphate [RHEA:14729]

Sub-pathway: D-glyceraldehyde 3-phosphate from glycerone phosphate
Step 1 of 1: triose-phosphate isomerase (EC 5.3.1.1). Genes: tpiA (ENE75_05405, A0A3S2TT88)
  D-glyceraldehyde 3-phosphate = dihydroxyacetone phosphate [RHEA:18585]

Sub-pathway: pyruvate from D-glyceraldehyde 3-phosphate
Step 2 of 5: phosphoglycerate kinase (EC 2.7.2.3). Genes: pgk (ENE75_12385, A0A437JW53)
  (2R)-3-phosphoglycerate + ATP = (2R)-3-phospho-glyceroyl phosphate + ADP [RHEA:14801]
Step 3 of 5: phosphoglycerate mutase (2,3-diphosphoglycerate-dependent) (EC 5.4.2.11); phosphoglycerate mutase (2,3-diphosphoglycerate-independent) (EC 5.4.2.12). Genes: gpmA (ENE75_06500, A0A437JWR1)
  (2R)-2-phosphoglycerate = (2R)-3-phosphoglycerate [RHEA:15901]
Step 4 of 5: phosphopyruvate hydratase (EC 4.2.1.11). Genes: eno (ENE75_13940, A0A3S2U884)
  (2R)-2-phosphoglycerate = phosphoenolpyruvate + H2O [RHEA:10164]
Step 5 of 5: pyruvate kinase (EC 2.7.1.40). Genes: pyk (ENE75_12375, A0A437JW19)
  pyruvate + ATP = phosphoenolpyruvate + ADP + H(+) [RHEA:18157]
